Organism: Cereibacter azotoformans. Proteins placed by automatic annotation (unreviewed entries).

Other members. Genes: C8J28_12112 (A0A2T5JTN5), C8J28_108170 (A0A2T5K7V3)

Pathway: UDP-alpha-D-xylose biosynthesis (nucleotide-sugar biosynthesis) in Cereibacter azotoformans.
